L-methionine biosynthesis via de novo pathway in Companilactobacillus versmoldensis DSM 14857 = KCTC 3814

Class: Amino-acid biosynthesis. Proteins placed by automatic annotation (unreviewed entries).

Sub-pathway: L-homoserine from L-aspartate
Step 1 of 3: aspartate kinase (EC 2.7.2.4). Genes: FC27_GL000395 (A0A0R1SB27), FC27_GL000933 (A0A0R1SGA9)
  L-aspartate + ATP = 4-phospho-L-aspartate + ADP [RHEA:23776]
Step 2 of 3: aspartate-semialdehyde dehydrogenase (EC 1.2.1.11). Genes: asd (FC27_GL000386, A0A0R1SC00)
  L-aspartate 4-semialdehyde + phosphate + NADP(+) = 4-phospho-L-aspartate + NADPH + H(+) [RHEA:24284]
Step 3 of 3: homoserine dehydrogenase (EC 1.1.1.3). Genes: FC27_GL000934 (A0A0R1SG34)
  L-homoserine + NADP(+) = L-aspartate 4-semialdehyde + NADPH + H(+) [RHEA:15761]

Sub-pathway: L-methionine from L-homocysteine (MetE route)
Step 1 of 1: 5-methyltetrahydropteroyltriglutamate--homocysteine S-methyltransferase (EC 2.1.1.14). Genes: metE (FC27_GL000641, A0A0R1SIS1)
  5-methyltetrahydropteroyltri-L-glutamate + L-homocysteine = tetrahydropteroyltri-L-glutamate + L-methionine [RHEA:21196]

Sub-pathway: O-acetyl-L-homoserine from L-homoserine
Step 1 of 1: homoserine O-acetyltransferase (EC 2.3.1.31). Genes: metAA (FC27_GL001789, A0A0R1SE64)
  L-homoserine + acetyl-CoA = O-acetyl-L-homoserine + CoA [RHEA:13701]
